A KEGG organism pathway
Organism: Halocatena salina (Prokaryotes > Archaea > Methanobacteriota > Halocatena)
Projected from a reference pathway through KEGG orthologs, so not all of it need apply to this organism.

Genes
MW046_03570: serine hydroxymethyltransferase [K00600; EC 2.1.2.1]
MW046_16070: serine hydroxymethyltransferase [K00600; EC 2.1.2.1]

Name of this pathway: Folate transport and metabolism - Halocatena salina
KEGG pathway haad04981
Class: Organismal Systems > Digestive system
